Ubiquinone biosynthesis in Pseudomonas graminis

Class: Cofactor biosynthesis. Proteins placed by automatic annotation (unreviewed entries).

Member: chorismate lyase (EC 4.1.3.40). Genes: ubiC (FX982_01591, A0A6M8MTT8)
  chorismate = 4-hydroxybenzoate + pyruvate [RHEA:16505]
Member: 4-hydroxybenzoate polyprenyltransferase (EC 2.5.1.39). Genes: ubiA (FX982_01590, A0A6M8MFI6)
  all-trans-octaprenyl diphosphate + 4-hydroxybenzoate = 4-hydroxy-3-(all-trans-octaprenyl)benzoate + diphosphate [RHEA:27782]
Member: 2-methoxy-6-polyprenyl-1,4-benzoquinol methylase (EC 2.1.1.201); demethylmenaquinone methyltransferase (EC 2.1.1.163). Genes: ubiE (FX982_01881, A0A4R7VQ79)
  a 2-methoxy-6-(all-trans-polyprenyl)benzene-1,4-diol + S-adenosyl-L-methionine = a 5-methoxy-2-methyl-3-(all-trans-polyprenyl)benzene-1,4-diol + S-adenosyl-L-homocysteine + H(+) [RHEA:28286]
  a 2-demethylmenaquinol + S-adenosyl-L-methionine = a menaquinol + S-adenosyl-L-homocysteine + H(+) [RHEA:42640]
Member: 4-hydroxy-3-polyprenylbenzoate decarboxylase (EC 4.1.1.98). Genes: ubiD (FX982_01690, A0A6M8MFS9)
  a 4-hydroxy-3-(all-trans-polyprenyl)benzoate + H(+) = a 2-(all-trans-polyprenyl)phenol + CO2 [RHEA:41680]
Member: 3-demethylubiquinol 3-O-methyltransferase (EC 2.1.1.64); 2-polyprenyl-6-hydroxyphenol methylase (EC 2.1.1.222). Genes: ubiG (FX982_00145, A0A6M8MQ91)
  a 3-demethylubiquinol + S-adenosyl-L-methionine = a ubiquinol + S-adenosyl-L-homocysteine + H(+) [RHEA:44380]
  a 3-(all-trans-polyprenyl)benzene-1,2-diol + S-adenosyl-L-methionine = a 2-methoxy-6-(all-trans-polyprenyl)phenol + S-adenosyl-L-homocysteine + H(+) [RHEA:31411]
Member: 3-demethoxyubiquinol 3-hydroxylase (EC 1.14.99.60). Genes: coq7 (FX982_01076, A0A6M8MG91)
  a 5-methoxy-2-methyl-3-(all-trans-polyprenyl)benzene-1,4-diol + AH2 + O2 = a 3-demethylubiquinol + A + H2O [RHEA:50908]
Other members. Genes: FX982_01708 (A0A6M8M6I8), ubiJ (FX982_01880, A0A6M8M716), ubiK (FX982_01647, A0A6M8MKQ0), ubiB (FX982_01879, A0A6M8MLB8), FX982_01709 (A0A6M8MQC9)
